GDP-alpha-D-mannose biosynthesis in Verruconis gallopava

Class: Nucleotide-sugar biosynthesis. Proteins placed by automatic annotation (unreviewed entries).

Sub-pathway: alpha-D-mannose 1-phosphate from D-fructose 6-phosphate
Step 1 of 2: mannose-6-phosphate isomerase (EC 5.3.1.8). Genes: PV09_05340 (A0A0D2AAJ6), PV09_02717 (A0A0D2AH47)
  D-mannose 6-phosphate = D-fructose 6-phosphate [RHEA:12356]
Step 2 of 2: phosphomannomutase (EC 5.4.2.8). Genes: PV09_09146 (A0A0D1XAH6)
  alpha-D-mannose 1-phosphate = D-mannose 6-phosphate [RHEA:11140]

Sub-pathway: GDP-alpha-D-mannose from alpha-D-mannose 1-phosphate (GTP route)
Step 1 of 1: mannose-1-phosphate guanylyltransferase (EC 2.7.7.13). Genes: PV09_06195 (A0A0D2A6L8)
  alpha-D-mannose 1-phosphate + GTP + H(+) = GDP-alpha-D-mannose + diphosphate [RHEA:15229]
